# Ribosome - Osmerus eperlanus (European smelt)
KEGG pathway oep03010
Organism: Osmerus eperlanus (European smelt) (Eukaryotes > Animals > Fishes > other Teleostei)
Genes are placed on KEGG's reference pathway by orthology. The organism may not use every step.
Class: Genetic Information Processing > Translation

[Genes]
- 134015465: small subunit 18S ribosomal RNA [K01979]
- 134015472: small subunit 18S ribosomal RNA [K01979]
- 134015473: small subunit 18S ribosomal RNA [K01979]
- 134015477: small subunit 18S ribosomal RNA [K01979]
- 134015533: small subunit 18S ribosomal RNA [K01979]
- 134015540: small subunit 18S ribosomal RNA [K01979]
- 134015541: small subunit 18S ribosomal RNA [K01979]
- 134015545: small subunit 18S ribosomal RNA [K01979]
- 134015553: small subunit 18S ribosomal RNA [K01979]
- 134015554: small subunit 18S ribosomal RNA [K01979]
- 134015588: small subunit 18S ribosomal RNA [K01979]
- 134015589: small subunit 18S ribosomal RNA [K01979]
- 134015619: small subunit 18S ribosomal RNA [K01979]
- 134015620: small subunit 18S ribosomal RNA [K01979]
- 134015629: small subunit 18S ribosomal RNA [K01979]
- 134015646: small subunit 18S ribosomal RNA [K01979]
- 134015651: small subunit 18S ribosomal RNA [K01979]
- 134015652: small subunit 18S ribosomal RNA [K01979]
- 134015662: small subunit 18S ribosomal RNA [K01979]
- 134015663: small subunit 18S ribosomal RNA [K01979]
- 134015664: small subunit 18S ribosomal RNA [K01979]
- 134015672: small subunit 18S ribosomal RNA [K01979]
- 134015716: small subunit 18S ribosomal RNA [K01979]
- 134015717: small subunit 18S ribosomal RNA [K01979]
- 134015725: small subunit 18S ribosomal RNA [K01979]
- 134015769: small subunit 18S ribosomal RNA [K01979]
- 134015770: small subunit 18S ribosomal RNA [K01979]
- 134015772: small subunit 18S ribosomal RNA [K01979]
- 134015779: small subunit 18S ribosomal RNA [K01979]
- 134015792: small subunit 18S ribosomal RNA [K01979]
- 134015793: small subunit 18S ribosomal RNA [K01979]
- 134015831: small subunit 18S ribosomal RNA [K01979]
- 134015832: small subunit 18S ribosomal RNA [K01979]
- 134015838: small subunit 18S ribosomal RNA [K01979]
- 134015844: small subunit 18S ribosomal RNA [K01979]
- 134015845: small subunit 18S ribosomal RNA [K01979]
- 134015863: small subunit 18S ribosomal RNA [K01979]
- 134015876: small subunit 18S ribosomal RNA [K01979]
- 134015890: small subunit 18S ribosomal RNA [K01979]
- 134015891: small subunit 18S ribosomal RNA [K01979]
- 134015893: small subunit 18S ribosomal RNA [K01979]
- 134015900: small subunit 18S ribosomal RNA [K01979]
- 134015911: small subunit 18S ribosomal RNA [K01979]
- 134015917: small subunit 18S ribosomal RNA [K01979]
- 134015918: small subunit 18S ribosomal RNA [K01979]
- 134015935: small subunit 18S ribosomal RNA [K01979]
- 134015942: small subunit 18S ribosomal RNA [K01979]
- 134015943: small subunit 18S ribosomal RNA [K01979]
- 134015969: small subunit 18S ribosomal RNA [K01979]
- 134015970: small subunit 18S ribosomal RNA [K01979]
- 134015971: small subunit 18S ribosomal RNA [K01979]
- 134015972: small subunit 18S ribosomal RNA [K01979]
- 134015983: small subunit 18S ribosomal RNA [K01979]
- 134015991: small subunit 18S ribosomal RNA [K01979]
- 134015992: small subunit 18S ribosomal RNA [K01979]
- 134015996: small subunit 18S ribosomal RNA [K01979]
- 134016002: small subunit 18S ribosomal RNA [K01979]
- 134016003: small subunit 18S ribosomal RNA [K01979]
- 134016031: small subunit 18S ribosomal RNA [K01979]
- 134016039: small subunit 18S ribosomal RNA [K01979]
- 134016040: small subunit 18S ribosomal RNA [K01979]
- 134016093: small subunit 18S ribosomal RNA [K01979]
- 134016132: small subunit 18S ribosomal RNA [K01979]
- 134016133: small subunit 18S ribosomal RNA [K01979]
- 134016137: small subunit 18S ribosomal RNA [K01979]
- 134016143: small subunit 18S ribosomal RNA [K01979]
- 134016144: small subunit 18S ribosomal RNA [K01979]
- 134016163: small subunit 18S ribosomal RNA [K01979]
- 134016164: small subunit 18S ribosomal RNA [K01979]
- 134016172: small subunit 18S ribosomal RNA [K01979]
- 134016176: small subunit 18S ribosomal RNA [K01979]
- 134016208: small subunit 18S ribosomal RNA [K01979]
- 134016209: small subunit 18S ribosomal RNA [K01979]
- 134016247: small subunit 18S ribosomal RNA [K01979]
- 134016248: small subunit 18S ribosomal RNA [K01979]
- 134016249: small subunit 18S ribosomal RNA [K01979]
- 134016257: small subunit 18S ribosomal RNA [K01979]
- 134016275: small subunit 18S ribosomal RNA [K01979]
- 134016276: small subunit 18S ribosomal RNA [K01979]
- 134016308: small subunit 18S ribosomal RNA [K01979]
- 134016333: small subunit 18S ribosomal RNA [K01979]
- 134016334: small subunit 18S ribosomal RNA [K01979]
- 134016374: small subunit 18S ribosomal RNA [K01979]
- 134016381: small subunit 18S ribosomal RNA [K01979]
- 134016382: small subunit 18S ribosomal RNA [K01979]
- 134016387: small subunit 18S ribosomal RNA [K01979]
- 134016388: small subunit 18S ribosomal RNA [K01979]
- 134016389: small subunit 18S ribosomal RNA [K01979]
- 134016390: small subunit 18S ribosomal RNA [K01979]
- 134016442: small subunit 18S ribosomal RNA [K01979]
- 134016443: small subunit 18S ribosomal RNA [K01979]
- 134016480: small subunit 18S ribosomal RNA [K01979]
- 134016481: small subunit 18S ribosomal RNA [K01979]
- 134016502: small subunit 18S ribosomal RNA [K01979]
- 134016503: small subunit 18S ribosomal RNA [K01979]
- 134016521: small subunit 18S ribosomal RNA [K01979]
- 134016529: small subunit 18S ribosomal RNA [K01979]
- 134016530: small subunit 18S ribosomal RNA [K01979]
- 134016644: small subunit 18S ribosomal RNA [K01979]
- 134016645: small subunit 18S ribosomal RNA [K01979]
- 134016653: small subunit 18S ribosomal RNA [K01979]
- 134016654: small subunit 18S ribosomal RNA [K01979]
- 134016670: small subunit 18S ribosomal RNA [K01979]
- 134016672: small subunit 18S ribosomal RNA [K01979]
- 134016683: small subunit 18S ribosomal RNA [K01979]
- 134016688: small subunit 18S ribosomal RNA [K01979]
- 134016689: small subunit 18S ribosomal RNA [K01979]
- 134016705: small subunit 18S ribosomal RNA [K01979]
- 134016714: small subunit 18S ribosomal RNA [K01979]
- 134016716: small subunit 18S ribosomal RNA [K01979]
- 134016734: small subunit 18S ribosomal RNA [K01979]
- 134016735: small subunit 18S ribosomal RNA [K01979]
- 134016759: small subunit 18S ribosomal RNA [K01979]
- 134016760: small subunit 18S ribosomal RNA [K01979]
- 134016762: small subunit 18S ribosomal RNA [K01979]
- 134016769: small subunit 18S ribosomal RNA [K01979]
- 134016770: small subunit 18S ribosomal RNA [K01979]
- 134016806: small subunit 18S ribosomal RNA [K01979]
- 134016812: small subunit 18S ribosomal RNA [K01979]
- 134016813: small subunit 18S ribosomal RNA [K01979]
- 134016831: small subunit 18S ribosomal RNA [K01979]
- 134016832: small subunit 18S ribosomal RNA [K01979]
- 134016835: small subunit 18S ribosomal RNA [K01979]
- 134016841: small subunit 18S ribosomal RNA [K01979]
- 134016842: small subunit 18S ribosomal RNA [K01979]
- 134016849: small subunit 18S ribosomal RNA [K01979]
- 134016850: small subunit 18S ribosomal RNA [K01979]
- 134016859: small subunit 18S ribosomal RNA [K01979]
- 134016865: small subunit 18S ribosomal RNA [K01979]
- 134016866: small subunit 18S ribosomal RNA [K01979]
- 134016880: small subunit 18S ribosomal RNA [K01979]
- 134016881: small subunit 18S ribosomal RNA [K01979]
- 134019699: small subunit 18S ribosomal RNA [K01979]
- 134019700: small subunit 18S ribosomal RNA [K01979]
- 134019702: small subunit 18S ribosomal RNA [K01979]
- 134019704: small subunit 18S ribosomal RNA [K01979]
- 134019705: small subunit 18S ribosomal RNA [K01979]
- 134019706: small subunit 18S ribosomal RNA [K01979]
- 134019707: small subunit 18S ribosomal RNA [K01979]
- 134019708: small subunit 18S ribosomal RNA [K01979]
- 134019709: small subunit 18S ribosomal RNA [K01979]
- 134019710: small subunit 18S ribosomal RNA [K01979]
- 134019711: small subunit 18S ribosomal RNA [K01979]
- 134019712: small subunit 18S ribosomal RNA [K01979]
- 134019714: small subunit 18S ribosomal RNA [K01979]
- 134019715: small subunit 18S ribosomal RNA [K01979]
- 134019716: small subunit 18S ribosomal RNA [K01979]
- 134019717: small subunit 18S ribosomal RNA [K01979]
- 134019718: small subunit 18S ribosomal RNA [K01979]
- 134019721: small subunit 18S ribosomal RNA [K01979]
- 134019722: small subunit 18S ribosomal RNA [K01979]
- 134019723: small subunit 18S ribosomal RNA [K01979]
- 134019724: small subunit 18S ribosomal RNA [K01979]
- 134019725: small subunit 18S ribosomal RNA [K01979]
- 134019727: small subunit 18S ribosomal RNA [K01979]
- 134019728: small subunit 18S ribosomal RNA [K01979]
- 134019729: small subunit 18S ribosomal RNA [K01979]
- 134019730: small subunit 18S ribosomal RNA [K01979]
- 134019731: small subunit 18S ribosomal RNA [K01979]
- 134019732: small subunit 18S ribosomal RNA [K01979]
- 134019733: small subunit 18S ribosomal RNA [K01979]
- 134019734: small subunit 18S ribosomal RNA [K01979]
- 134019736: small subunit 18S ribosomal RNA [K01979]
- 134019737: small subunit 18S ribosomal RNA [K01979]
- 134019739: small subunit 18S ribosomal RNA [K01979]
- 134019740: small subunit 18S ribosomal RNA [K01979]
- 134019741: small subunit 18S ribosomal RNA [K01979]
- 134019742: small subunit 18S ribosomal RNA [K01979]
- 134019743: small subunit 18S ribosomal RNA [K01979]
- 134019744: small subunit 18S ribosomal RNA [K01979]
- 134019745: small subunit 18S ribosomal RNA [K01979]
- 134019746: small subunit 18S ribosomal RNA [K01979]
- 134019747: small subunit 18S ribosomal RNA [K01979]
- 134019748: small subunit 18S ribosomal RNA [K01979]
- 134019750: small subunit 18S ribosomal RNA [K01979]
- 134019751: small subunit 18S ribosomal RNA [K01979]
- 134019752: small subunit 18S ribosomal RNA [K01979]
- 134019753: small subunit 18S ribosomal RNA [K01979]
- 134019754: small subunit 18S ribosomal RNA [K01979]
- 134019755: small subunit 18S ribosomal RNA [K01979]
- 134019756: small subunit 18S ribosomal RNA [K01979]
- 134019757: small subunit 18S ribosomal RNA [K01979]
- 134019758: small subunit 18S ribosomal RNA [K01979]
- 134019759: small subunit 18S ribosomal RNA [K01979]
- 134019762: small subunit 18S ribosomal RNA [K01979]
- 134019763: small subunit 18S ribosomal RNA [K01979]
- 134019764: small subunit 18S ribosomal RNA [K01979]
- 134019765: small subunit 18S ribosomal RNA [K01979]
- 134019766: small subunit 18S ribosomal RNA [K01979]
- 134019767: small subunit 18S ribosomal RNA [K01979]
- 134019768: small subunit 18S ribosomal RNA [K01979]
- 134019769: small subunit 18S ribosomal RNA [K01979]
- 134019770: small subunit 18S ribosomal RNA [K01979]
- 134019771: small subunit 18S ribosomal RNA [K01979]
- 134019773: small subunit 18S ribosomal RNA [K01979]
- 134019774: small subunit 18S ribosomal RNA [K01979]
- 134019775: small subunit 18S ribosomal RNA [K01979]
- 134019776: small subunit 18S ribosomal RNA [K01979]
- 134019777: small subunit 18S ribosomal RNA [K01979]
- 134019778: small subunit 18S ribosomal RNA [K01979]
- 134019779: small subunit 18S ribosomal RNA [K01979]
- 134019780: small subunit 18S ribosomal RNA [K01979]
- 134019781: small subunit 18S ribosomal RNA [K01979]
- 134019782: small subunit 18S ribosomal RNA [K01979]
- 134019784: small subunit 18S ribosomal RNA [K01979]
- 134019785: small subunit 18S ribosomal RNA [K01979]
- 134019786: small subunit 18S ribosomal RNA [K01979]
- 134019788: small subunit 18S ribosomal RNA [K01979]
- 134019789: small subunit 18S ribosomal RNA [K01979]
- 134019790: small subunit 18S ribosomal RNA [K01979]
- 134019791: small subunit 18S ribosomal RNA [K01979]
- 134019792: small subunit 18S ribosomal RNA [K01979]
- 134019793: small subunit 18S ribosomal RNA [K01979]
- 134019794: small subunit 18S ribosomal RNA [K01979]
- 134019796: small subunit 18S ribosomal RNA [K01979]
- 134019797: small subunit 18S ribosomal RNA [K01979]
- 134019798: small subunit 18S ribosomal RNA [K01979]
- 134019799: small subunit 18S ribosomal RNA [K01979]
- 134019800: small subunit 18S ribosomal RNA [K01979]
- 134019801: small subunit 18S ribosomal RNA [K01979]
- 134019802: small subunit 18S ribosomal RNA [K01979]
- 134019804: small subunit 18S ribosomal RNA [K01979]
- 134019805: small subunit 18S ribosomal RNA [K01979]
- 134019806: small subunit 18S ribosomal RNA [K01979]
- 134019808: small subunit 18S ribosomal RNA [K01979]
- 134019810: small subunit 18S ribosomal RNA [K01979]
- 134019811: small subunit 18S ribosomal RNA [K01979]
- 134019812: small subunit 18S ribosomal RNA [K01979]
- 134019813: small subunit 18S ribosomal RNA [K01979]
- 134019814: small subunit 18S ribosomal RNA [K01979]
- 134019815: small subunit 18S ribosomal RNA [K01979]
- 134019816: small subunit 18S ribosomal RNA [K01979]
- 134019817: small subunit 18S ribosomal RNA [K01979]
- 134019818: small subunit 18S ribosomal RNA [K01979]
- 134019821: small subunit 18S ribosomal RNA [K01979]
- 134019822: small subunit 18S ribosomal RNA [K01979]
- 134019823: small subunit 18S ribosomal RNA [K01979]
- 134019824: small subunit 18S ribosomal RNA [K01979]
- 134019825: small subunit 18S ribosomal RNA [K01979]
- 134019826: small subunit 18S ribosomal RNA [K01979]
- 134019827: small subunit 18S ribosomal RNA [K01979]
- 134019828: small subunit 18S ribosomal RNA [K01979]
- 134019829: small subunit 18S ribosomal RNA [K01979]
- 134019830: small subunit 18S ribosomal RNA [K01979]
- 134019832: small subunit 18S ribosomal RNA [K01979]
- 134019833: small subunit 18S ribosomal RNA [K01979]
- 134019834: small subunit 18S ribosomal RNA [K01979]
- 134019835: small subunit 18S ribosomal RNA [K01979]
- 134019837: small subunit 18S ribosomal RNA [K01979]
- 134019839: small subunit 18S ribosomal RNA [K01979]
- 134019840: small subunit 18S ribosomal RNA [K01979]
- 134015466: large subunit 28S/25S ribosomal RNA [K01982]
- 134015467: large subunit 28S/25S ribosomal RNA [K01982]
- 134015468: large subunit 28S/25S ribosomal RNA [K01982]
- 134015478: large subunit 28S/25S ribosomal RNA [K01982]
- 134015479: large subunit 28S/25S ribosomal RNA [K01982]
- 134015534: large subunit 28S/25S ribosomal RNA [K01982]
- 134015535: large subunit 28S/25S ribosomal RNA [K01982]
- 134015536: large subunit 28S/25S ribosomal RNA [K01982]
- 134015546: large subunit 28S/25S ribosomal RNA [K01982]
- 134015547: large subunit 28S/25S ribosomal RNA [K01982]
- 134015549: large subunit 28S/25S ribosomal RNA [K01982]
- 134015590: large subunit 28S/25S ribosomal RNA [K01982]
- 134015621: large subunit 28S/25S ribosomal RNA [K01982]
- 134015622: large subunit 28S/25S ribosomal RNA [K01982]
- 134015623: large subunit 28S/25S ribosomal RNA [K01982]
- 134015624: large subunit 28S/25S ribosomal RNA [K01982]
- 134015647: large subunit 28S/25S ribosomal RNA [K01982]
- 134015648: large subunit 28S/25S ribosomal RNA [K01982]
- 134015665: large subunit 28S/25S ribosomal RNA [K01982]
- 134015666: large subunit 28S/25S ribosomal RNA [K01982]
- 134015667: large subunit 28S/25S ribosomal RNA [K01982]
- 134015718: large subunit 28S/25S ribosomal RNA [K01982]
- 134015719: large subunit 28S/25S ribosomal RNA [K01982]
- 134015720: large subunit 28S/25S ribosomal RNA [K01982]
- 134015721: large subunit 28S/25S ribosomal RNA [K01982]
- 134015773: large subunit 28S/25S ribosomal RNA [K01982]
- 134015774: large subunit 28S/25S ribosomal RNA [K01982]
- 134015775: large subunit 28S/25S ribosomal RNA [K01982]
- 134015790: large subunit 28S/25S ribosomal RNA [K01982]
- 134015794: large subunit 28S/25S ribosomal RNA [K01982]
- 134015834: large subunit 28S/25S ribosomal RNA [K01982]
- 134015839: large subunit 28S/25S ribosomal RNA [K01982]
- 134015840: large subunit 28S/25S ribosomal RNA [K01982]
- 134015864: large subunit 28S/25S ribosomal RNA [K01982]
- 134015873: large subunit 28S/25S ribosomal RNA [K01982]
- 134015874: large subunit 28S/25S ribosomal RNA [K01982]
- 134015894: large subunit 28S/25S ribosomal RNA [K01982]
- 134015895: large subunit 28S/25S ribosomal RNA [K01982]
- 134015896: large subunit 28S/25S ribosomal RNA [K01982]
- 134015912: large subunit 28S/25S ribosomal RNA [K01982]
- 134015913: large subunit 28S/25S ribosomal RNA [K01982]
- 134015937: large subunit 28S/25S ribosomal RNA [K01982]
- 134015938: large subunit 28S/25S ribosomal RNA [K01982]
- 134015939: large subunit 28S/25S ribosomal RNA [K01982]
- 134015973: large subunit 28S/25S ribosomal RNA [K01982]
- 134015974: large subunit 28S/25S ribosomal RNA [K01982]
- 134015975: large subunit 28S/25S ribosomal RNA [K01982]
- 134015976: large subunit 28S/25S ribosomal RNA [K01982]
- 134015984: large subunit 28S/25S ribosomal RNA [K01982]
- 134015985: large subunit 28S/25S ribosomal RNA [K01982]
- 134015986: large subunit 28S/25S ribosomal RNA [K01982]
- 134015994: large subunit 28S/25S ribosomal RNA [K01982]
- 134015997: large subunit 28S/25S ribosomal RNA [K01982]
- 134015999: large subunit 28S/25S ribosomal RNA [K01982]
- 134016004: large subunit 28S/25S ribosomal RNA [K01982]
- 134016033: large subunit 28S/25S ribosomal RNA [K01982]
- 134016034: large subunit 28S/25S ribosomal RNA [K01982]
- 134016035: large subunit 28S/25S ribosomal RNA [K01982]
- 134016094: large subunit 28S/25S ribosomal RNA [K01982]
- 134016130: large subunit 28S/25S ribosomal RNA [K01982]
- 134016135: large subunit 28S/25S ribosomal RNA [K01982]
- 134016138: large subunit 28S/25S ribosomal RNA [K01982]
- 134016139: large subunit 28S/25S ribosomal RNA [K01982]
- 134016140: large subunit 28S/25S ribosomal RNA [K01982]
- 134016165: large subunit 28S/25S ribosomal RNA [K01982]
- 134016166: large subunit 28S/25S ribosomal RNA [K01982]
- 134016167: large subunit 28S/25S ribosomal RNA [K01982]
- 134016168: large subunit 28S/25S ribosomal RNA [K01982]
- 134016177: large subunit 28S/25S ribosomal RNA [K01982]
- 134016203: large subunit 28S/25S ribosomal RNA [K01982]
- 134016204: large subunit 28S/25S ribosomal RNA [K01982]
- 134016205: large subunit 28S/25S ribosomal RNA [K01982]
- 134016250: large subunit 28S/25S ribosomal RNA [K01982]
- 134016251: large subunit 28S/25S ribosomal RNA [K01982]
- 134016252: large subunit 28S/25S ribosomal RNA [K01982]
- 134016253: large subunit 28S/25S ribosomal RNA [K01982]
- 134016271: large subunit 28S/25S ribosomal RNA [K01982]
- 134016273: large subunit 28S/25S ribosomal RNA [K01982]
- 134016309: large subunit 28S/25S ribosomal RNA [K01982]
- 134016330: large subunit 28S/25S ribosomal RNA [K01982]
- 134016335: large subunit 28S/25S ribosomal RNA [K01982]
- 134016375: large subunit 28S/25S ribosomal RNA [K01982]
- 134016376: large subunit 28S/25S ribosomal RNA [K01982]
- 134016391: large subunit 28S/25S ribosomal RNA [K01982]
- 134016392: large subunit 28S/25S ribosomal RNA [K01982]
- 134016393: large subunit 28S/25S ribosomal RNA [K01982]
- 134016394: large subunit 28S/25S ribosomal RNA [K01982]
- 134016437: large subunit 28S/25S ribosomal RNA [K01982]
- 134016438: large subunit 28S/25S ribosomal RNA [K01982]
- 134016477: large subunit 28S/25S ribosomal RNA [K01982]
- 134016478: large subunit 28S/25S ribosomal RNA [K01982]
- 134016499: large subunit 28S/25S ribosomal RNA [K01982]
- 134016504: large subunit 28S/25S ribosomal RNA [K01982]
- 134016523: large subunit 28S/25S ribosomal RNA [K01982]
- 134016524: large subunit 28S/25S ribosomal RNA [K01982]
- 134016525: large subunit 28S/25S ribosomal RNA [K01982]
- 134016642: large subunit 28S/25S ribosomal RNA [K01982]
- 134016646: large subunit 28S/25S ribosomal RNA [K01982]
- 134016648: large subunit 28S/25S ribosomal RNA [K01982]
- 134016649: large subunit 28S/25S ribosomal RNA [K01982]
- 134016650: large subunit 28S/25S ribosomal RNA [K01982]
- 134016668: large subunit 28S/25S ribosomal RNA [K01982]
- 134016673: large subunit 28S/25S ribosomal RNA [K01982]
- 134016684: large subunit 28S/25S ribosomal RNA [K01982]
- 134016685: large subunit 28S/25S ribosomal RNA [K01982]
- 134016703: large subunit 28S/25S ribosomal RNA [K01982]
- 134016706: large subunit 28S/25S ribosomal RNA [K01982]
- 134016709: large subunit 28S/25S ribosomal RNA [K01982]
- 134016710: large subunit 28S/25S ribosomal RNA [K01982]
- 134016711: large subunit 28S/25S ribosomal RNA [K01982]
- 134016731: large subunit 28S/25S ribosomal RNA [K01982]
- 134016736: large subunit 28S/25S ribosomal RNA [K01982]
- 134016755: large subunit 28S/25S ribosomal RNA [K01982]
- 134016756: large subunit 28S/25S ribosomal RNA [K01982]
- 134016764: large subunit 28S/25S ribosomal RNA [K01982]
- 134016765: large subunit 28S/25S ribosomal RNA [K01982]
- 134016766: large subunit 28S/25S ribosomal RNA [K01982]
- 134016807: large subunit 28S/25S ribosomal RNA [K01982]
- 134016809: large subunit 28S/25S ribosomal RNA [K01982]
- 134016810: large subunit 28S/25S ribosomal RNA [K01982]
- 134016829: large subunit 28S/25S ribosomal RNA [K01982]
- 134016833: large subunit 28S/25S ribosomal RNA [K01982]
- 134016837: large subunit 28S/25S ribosomal RNA [K01982]
- 134016838: large subunit 28S/25S ribosomal RNA [K01982]
- 134016852: large subunit 28S/25S ribosomal RNA [K01982]
- 134016860: large subunit 28S/25S ribosomal RNA [K01982]
- 134016862: large subunit 28S/25S ribosomal RNA [K01982]
- 134016878: large subunit 28S/25S ribosomal RNA [K01982]
- 134016882: large subunit 28S/25S ribosomal RNA [K01982]
- 134019844: large subunit 28S/25S ribosomal RNA [K01982]
- 134019845: large subunit 28S/25S ribosomal RNA [K01982]
- 134019846: large subunit 28S/25S ribosomal RNA [K01982]
- 134019847: large subunit 28S/25S ribosomal RNA [K01982]
- 134019848: large subunit 28S/25S ribosomal RNA [K01982]
- 134019849: large subunit 28S/25S ribosomal RNA [K01982]
- 134019850: large subunit 28S/25S ribosomal RNA [K01982]
- 134019852: large subunit 28S/25S ribosomal RNA [K01982]
- 134019853: large subunit 28S/25S ribosomal RNA [K01982]
- 134019854: large subunit 28S/25S ribosomal RNA [K01982]
- 134019855: large subunit 28S/25S ribosomal RNA [K01982]
- 134019856: large subunit 28S/25S ribosomal RNA [K01982]
- 134019857: large subunit 28S/25S ribosomal RNA [K01982]
- 134019858: large subunit 28S/25S ribosomal RNA [K01982]
- 134019859: large subunit 28S/25S ribosomal RNA [K01982]
- 134019860: large subunit 28S/25S ribosomal RNA [K01982]
- 134019861: large subunit 28S/25S ribosomal RNA [K01982]
- 134019864: large subunit 28S/25S ribosomal RNA [K01982]
- 134019865: large subunit 28S/25S ribosomal RNA [K01982]
- 134019866: large subunit 28S/25S ribosomal RNA [K01982]
- 134019867: large subunit 28S/25S ribosomal RNA [K01982]
- 134019868: large subunit 28S/25S ribosomal RNA [K01982]
- 134019869: large subunit 28S/25S ribosomal RNA [K01982]
- 134019870: large subunit 28S/25S ribosomal RNA [K01982]
- 134019871: large subunit 28S/25S ribosomal RNA [K01982]
- 134019872: large subunit 28S/25S ribosomal RNA [K01982]
- 134019873: large subunit 28S/25S ribosomal RNA [K01982]
- 134019875: large subunit 28S/25S ribosomal RNA [K01982]
- 134019876: large subunit 28S/25S ribosomal RNA [K01982]
- 134019877: large subunit 28S/25S ribosomal RNA [K01982]
- 134019878: large subunit 28S/25S ribosomal RNA [K01982]
- 134019879: large subunit 28S/25S ribosomal RNA [K01982]
- 134019880: large subunit 28S/25S ribosomal RNA [K01982]
- 134019881: large subunit 28S/25S ribosomal RNA [K01982]
- 134019882: large subunit 28S/25S ribosomal RNA [K01982]
- 134019883: large subunit 28S/25S ribosomal RNA [K01982]
- 134019884: large subunit 28S/25S ribosomal RNA [K01982]
- 134019886: large subunit 28S/25S ribosomal RNA [K01982]
- 134019887: large subunit 28S/25S ribosomal RNA [K01982]
- 134019889: large subunit 28S/25S ribosomal RNA [K01982]
- 134019890: large subunit 28S/25S ribosomal RNA [K01982]
- 134019891: large subunit 28S/25S ribosomal RNA [K01982]
- 134019892: large subunit 28S/25S ribosomal RNA [K01982]
- 134019893: large subunit 28S/25S ribosomal RNA [K01982]
- 134019894: large subunit 28S/25S ribosomal RNA [K01982]
- 134019895: large subunit 28S/25S ribosomal RNA [K01982]
- 134019896: large subunit 28S/25S ribosomal RNA [K01982]
- 134019898: large subunit 28S/25S ribosomal RNA [K01982]
- 134019899: large subunit 28S/25S ribosomal RNA [K01982]
- 134019900: large subunit 28S/25S ribosomal RNA [K01982]
- 134019901: large subunit 28S/25S ribosomal RNA [K01982]
- 134019902: large subunit 28S/25S ribosomal RNA [K01982]
- 134019903: large subunit 28S/25S ribosomal RNA [K01982]
- 134019904: large subunit 28S/25S ribosomal RNA [K01982]
- 134019905: large subunit 28S/25S ribosomal RNA [K01982]
- 134019906: large subunit 28S/25S ribosomal RNA [K01982]
- 134019907: large subunit 28S/25S ribosomal RNA [K01982]
- 134019909: large subunit 28S/25S ribosomal RNA [K01982]
- 134019910: large subunit 28S/25S ribosomal RNA [K01982]
- 134019911: large subunit 28S/25S ribosomal RNA [K01982]
- 134019912: large subunit 28S/25S ribosomal RNA [K01982]
- 134019913: large subunit 28S/25S ribosomal RNA [K01982]
- 134019914: large subunit 28S/25S ribosomal RNA [K01982]
- 134019915: large subunit 28S/25S ribosomal RNA [K01982]
- 134019916: large subunit 28S/25S ribosomal RNA [K01982]
- 134019917: large subunit 28S/25S ribosomal RNA [K01982]
- 134019918: large subunit 28S/25S ribosomal RNA [K01982]
- 134019920: large subunit 28S/25S ribosomal RNA [K01982]
- 134019921: large subunit 28S/25S ribosomal RNA [K01982]
- 134019922: large subunit 28S/25S ribosomal RNA [K01982]
- 134019923: large subunit 28S/25S ribosomal RNA [K01982]
- 134019924: large subunit 28S/25S ribosomal RNA [K01982]
- 134019926: large subunit 28S/25S ribosomal RNA [K01982]
- 134019927: large subunit 28S/25S ribosomal RNA [K01982]
- 134019928: large subunit 28S/25S ribosomal RNA [K01982]
- 134019929: large subunit 28S/25S ribosomal RNA [K01982]
- 134019930: large subunit 28S/25S ribosomal RNA [K01982]
- 134019932: large subunit 28S/25S ribosomal RNA [K01982]
- 134019933: large subunit 28S/25S ribosomal RNA [K01982]
- 134019935: large subunit 28S/25S ribosomal RNA [K01982]
- 134019936: large subunit 28S/25S ribosomal RNA [K01982]
- 134019937: large subunit 28S/25S ribosomal RNA [K01982]
- 134019938: large subunit 28S/25S ribosomal RNA [K01982]
- 134019939: large subunit 28S/25S ribosomal RNA [K01982]
- 134019940: large subunit 28S/25S ribosomal RNA [K01982]
- 134019941: large subunit 28S/25S ribosomal RNA [K01982]
- 134019942: large subunit 28S/25S ribosomal RNA [K01982]
- 134019944: large subunit 28S/25S ribosomal RNA [K01982]
- 134019945: large subunit 28S/25S ribosomal RNA [K01982]
- 134019946: large subunit 28S/25S ribosomal RNA [K01982]
- 134019947: large subunit 28S/25S ribosomal RNA [K01982]
- 134019948: large subunit 28S/25S ribosomal RNA [K01982]
- 134019949: large subunit 28S/25S ribosomal RNA [K01982]
- 134019950: large subunit 28S/25S ribosomal RNA [K01982]
- 134019951: large subunit 28S/25S ribosomal RNA [K01982]
- 134019952: large subunit 28S/25S ribosomal RNA [K01982]
- 134019953: large subunit 28S/25S ribosomal RNA [K01982]
- 134019955: large subunit 28S/25S ribosomal RNA [K01982]
- 134019956: large subunit 28S/25S ribosomal RNA [K01982]
- 134019957: large subunit 28S/25S ribosomal RNA [K01982]
- 134019958: large subunit 28S/25S ribosomal RNA [K01982]
- 134019959: large subunit 28S/25S ribosomal RNA [K01982]
- 134019960: large subunit 28S/25S ribosomal RNA [K01982]
- 134019961: large subunit 28S/25S ribosomal RNA [K01982]
- 134019963: large subunit 28S/25S ribosomal RNA [K01982]
- 134019964: large subunit 28S/25S ribosomal RNA [K01982]
- 134019968: large subunit 28S/25S ribosomal RNA [K01982]
- 134019969: large subunit 28S/25S ribosomal RNA [K01982]
- 134019970: large subunit 28S/25S ribosomal RNA [K01982]
- 134019971: large subunit 28S/25S ribosomal RNA [K01982]
- 134019972: large subunit 28S/25S ribosomal RNA [K01982]
- 134019973: large subunit 28S/25S ribosomal RNA [K01982]
- 134019974: large subunit 28S/25S ribosomal RNA [K01982]
- 134019975: large subunit 28S/25S ribosomal RNA [K01982]
- 134019979: large subunit 28S/25S ribosomal RNA [K01982]
- 134015532: 5.8S ribosomal RNA [K01986]
- 134015537: 5.8S ribosomal RNA [K01986]
- 134015618: 5.8S ribosomal RNA [K01986]
- 134015669: 5.8S ribosomal RNA [K01986]
- 134015670: 5.8S ribosomal RNA [K01986]
- 134015791: 5.8S ribosomal RNA [K01986]
- 134015830: 5.8S ribosomal RNA [K01986]
- 134015898: 5.8S ribosomal RNA [K01986]
- 134016169: 5.8S ribosomal RNA [K01986]
- 134016170: 5.8S ribosomal RNA [K01986]
- 134016274: 5.8S ribosomal RNA [K01986]
- 134016331: 5.8S ribosomal RNA [K01986]
- 134016528: 5.8S ribosomal RNA [K01986]
- 134016682: 5.8S ribosomal RNA [K01986]
- 134016811: 5.8S ribosomal RNA [K01986]
- 134016858: 5.8S ribosomal RNA [K01986]
- 134019614: 5.8S ribosomal RNA [K01986]
- 134019615: 5.8S ribosomal RNA [K01986]
- 134019631: 5.8S ribosomal RNA [K01986]
- 134019657: 5.8S ribosomal RNA [K01986]
- 134019663: 5.8S ribosomal RNA [K01986]
- 134019668: 5.8S ribosomal RNA [K01986]
- 134019673: 5.8S ribosomal RNA [K01986]
- 134019726: 5.8S ribosomal RNA [K01986]
- 134019795: 5.8S ribosomal RNA [K01986]
- 134019931: 5.8S ribosomal RNA [K01986]
- 134019986: 5.8S ribosomal RNA [K01986]
- mrpl1 (134011885): large subunit ribosomal protein L1 [K02863]
- mrpl10 (134031950): large subunit ribosomal protein L10 [K02864]
- rpl10a (134009906): large subunit ribosomal protein L10Ae [K02865]
- rpl10 (134019456): large subunit ribosomal protein L10e [K02866]
- mrpl11 (134032649): large subunit ribosomal protein L11 [K02867]
- rpl11 (134006849): large subunit ribosomal protein L11e [K02868]
- rpl12 (134034017): large subunit ribosomal protein L12e [K02870]
- rpl13a (134026822): large subunit ribosomal protein L13Ae [K02872]
- rpl13 (134028144): large subunit ribosomal protein L13e [K02873]
- mrpl14 (134022285): large subunit ribosomal protein L14 [K02874]
- rpl14 (134006836): large subunit ribosomal protein L14e [K02875]
- mrpl15 (134034867): large subunit ribosomal protein L15 [K02876]
- rpl15 (134006740): large subunit ribosomal protein L15e [K02877]
- mrpl16 (134007445): large subunit ribosomal protein L16 [K02878]
- mrpl17 (134023510): large subunit ribosomal protein L17 [K02879]
- mrpl18 (134032627): large subunit ribosomal protein L18 [K02881]
- rpl18a (134037878): large subunit ribosomal protein L18Ae [K02882]
- rpl18 (134023656): large subunit ribosomal protein L18e [K02883]
- rpl19 (134007360): large subunit ribosomal protein L19e [K02885]
- 134031150: large subunit ribosomal protein L19e [K02885]
- mrpl20 (134023004): large subunit ribosomal protein L20 [K02887]
- mrpl21 (134027895): large subunit ribosomal protein L21 [K02888]
- rpl21 (134034725): large subunit ribosomal protein L21e [K02889]
- mrpl22 (134013837): large subunit ribosomal protein L22 [K02890]
- 134019113: large subunit ribosomal protein L22e [K02891]
- rpl22 (134028028): large subunit ribosomal protein L22e [K02891]
- rpl22l1 (134034659): large subunit ribosomal protein L22e [K02891]
- mrpl23 (134021656): large subunit ribosomal protein L23 [K02892]
- rpl23a (134039887): large subunit ribosomal protein L23Ae [K02893]
- rpl23 (134007993): large subunit ribosomal protein L23e [K02894]
- mrpl24 (134041067): large subunit ribosomal protein L24 [K02895]
- rpl24 (134017225): large subunit ribosomal protein L24e [K02896]
- rsl24d1 (134028262): large subunit ribosomal protein L24e [K02896]
- rpl26 (134033018): large subunit ribosomal protein L26e [K02898]
- mrpl27 (134031470): large subunit ribosomal protein L27 [K02899]
- rpl27a (134021477): large subunit ribosomal protein L27Ae [K02900]
- rpl27 (134036816): large subunit ribosomal protein L27e [K02901]
- mrpl28 (134029460): large subunit ribosomal protein L28 [K02902]
- rpl28 (134033375): large subunit ribosomal protein L28e [K02903]
- mrpl3 (134006879): large subunit ribosomal protein L3 [K02906]
- mrpl30 (134017193): large subunit ribosomal protein L30 [K02907]
- rpl30 (134041029): large subunit ribosomal protein L30e [K02908]
- 134007355: large subunit ribosomal protein L31e [K02910]
- rpl31 (134017137): large subunit ribosomal protein L31e [K02910]
- mrpl32 (134023018): large subunit ribosomal protein L32 [K02911]
- rpl32 (134019112): large subunit ribosomal protein L32e [K02912]
- mrpl33 (134026364): large subunit ribosomal protein L33 [K02913]
- mrpl34 (134036261): large subunit ribosomal protein L34 [K02914]
- rpl34 (134010001): large subunit ribosomal protein L34e [K02915]
- mrpl35 (134027181): large subunit ribosomal protein L35 [K02916]
- rpl35a (134029518): large subunit ribosomal protein L35Ae [K02917]
- rpl35 (134015283): large subunit ribosomal protein L35e [K02918]
- mrpl36 (134006994): large subunit ribosomal protein L36 [K02919]
- rpl36 (134010959): large subunit ribosomal protein L36e [K02920]
- 134019498: large subunit ribosomal protein L36e [K02920]
- rpl37a (134036178): large subunit ribosomal protein L37Ae [K02921]
- 134012266: large subunit ribosomal protein L37e [K02922]
- rpl37 (134033378): large subunit ribosomal protein L37e [K02922]
- rpl38 (134031677): large subunit ribosomal protein L38e [K02923]
- rpl39 (134032317): large subunit ribosomal protein L39e [K02924]
- 134012637: large subunit ribosomal protein L3e [K02925]
- rpl3 (134036252): large subunit ribosomal protein L3e [K02925]
- uba52 (134011098): ubiquitin-large subunit ribosomal protein L40e [K02927]
- rpl36a (134032227): large subunit ribosomal protein L44e [K02929]
- rpl4 (134021498): large subunit ribosomal protein L4e [K02930]
- rpl6 (134011824): large subunit ribosomal protein L6e [K02934]
- mrpl12 (134009828): large subunit ribosomal protein L7/L12 [K02935]
- rpl7a (134034296): large subunit ribosomal protein L7Ae [K02936]
- rpl7 (134034770): large subunit ribosomal protein L7e [K02937]
- rpl8 (134017522): large subunit ribosomal protein L8e [K02938]
- mrpl9 (134007074): large subunit ribosomal protein L9 [K02939]
- rpl9 (134034283): large subunit ribosomal protein L9e [K02940]
- rplp0 (134012669): large subunit ribosomal protein LP0 [K02941]
- rplp1 (134040544): large subunit ribosomal protein LP1 [K02942]
- rplp2b (134027820): large subunit ribosomal protein LP2 [K02943]
- rplp2a (134034365): large subunit ribosomal protein LP2 [K02943]
- rps10 (134029459): small subunit ribosomal protein S10e [K02947]
- mrps11 (134027713): small subunit ribosomal protein S11 [K02948]
- 134007745: small subunit ribosomal protein S11e [K02949]
- mrps12 (134039469): small subunit ribosomal protein S12 [K02950]
- rps12 (134024807): small subunit ribosomal protein S12e [K02951]
- 134021351: small subunit ribosomal protein S13e [K02953]
- rps13 (134028544): small subunit ribosomal protein S13e [K02953]
- mrps14 (134036300): small subunit ribosomal protein S14 [K02954]
- rps14 (134013959): small subunit ribosomal protein S14e [K02955]
- mrps15 (134023449): small subunit ribosomal protein S15 [K02956]
- rps15a (134008780): small subunit ribosomal protein S15Ae [K02957]
- rps15 (134036818): small subunit ribosomal protein S15e [K02958]
- mrps16 (134020685): small subunit ribosomal protein S16 [K02959]
- rps16 (134037905): small subunit ribosomal protein S16e [K02960]
- mrps17 (134039616): small subunit ribosomal protein S17 [K02961]
- zgc:114188 (134020923): small subunit ribosomal protein S17e [K02962]
- 134028376: small subunit ribosomal protein S17e [K02962]
- mrps18a (134025271): small subunit ribosomal protein S18 [K02963]
- mrps18c (134038529): small subunit ribosomal protein S18 [K02963]
- rps18 (134040665): small subunit ribosomal protein S18e [K02964]
- 134016659: small subunit ribosomal protein S19e [K02966]
- rps19 (134023512): small subunit ribosomal protein S19e [K02966]
- mrps2 (134034403): small subunit ribosomal protein S2 [K02967]
- rps20 (134035233): small subunit ribosomal protein S20e [K02969]
- mrps21 (134006932): small subunit ribosomal protein S21 [K02970]
- rps21 (134018296): small subunit ribosomal protein S21e [K02971]
- rps23 (134020497): small subunit ribosomal protein S23e [K02973]
- rps24 (134022134): small subunit ribosomal protein S24e [K02974]
- rps26 (134018530): small subunit ribosomal protein S26e [K02976]
- 134023411: small subunit ribosomal protein S26e [K02976]
- rps27a (134022568): ubiquitin-small subunit ribosomal protein S27Ae [K02977]
- 134011201: small subunit ribosomal protein S27e [K02978]
- rps27.2 (134023684): small subunit ribosomal protein S27e [K02978]
- rps27.1 (134041108): small subunit ribosomal protein S27e [K02978]
- rps28 (134036283): small subunit ribosomal protein S28e [K02979]
- rps29 (134024948): small subunit ribosomal protein S29e [K02980]
- rps2 (134012553): small subunit ribosomal protein S2e [K02981]
- faua (134025322): small subunit ribosomal protein S30e [K02983]
- rps3a (134033532): small subunit ribosomal protein S3Ae [K02984]
- rps4x (134016615): small subunit ribosomal protein S4e [K02987]
- mrps5 (134022543): small subunit ribosomal protein S5 [K02988]
- rps5 (134040707): small subunit ribosomal protein S5e [K02989]
- mrps6 (134021912): small subunit ribosomal protein S6 [K02990]
- rps6 (134033812): small subunit ribosomal protein S6e [K02991]
- mrps7 (134012192): small subunit ribosomal protein S7 [K02992]
- rps7 (134024647): small subunit ribosomal protein S7e [K02993]
- rps8a (134035948): small subunit ribosomal protein S8e [K02995]
- rps9 (134023634): small subunit ribosomal protein S9e [K02997]
- rack1 (134032459): guanine nucleotide-binding protein subunit beta-2-like 1 protein [K14753]
- mrpl58 (134031869): peptidyl-tRNA hydrolase ICT1 (large subunit ribosomal protein L58) [K15033; EC 3.1.1.29]
- aurkaip1 (134018274): aurora kinase A-interacting protein (small subunit ribosomal protein S38) [K16830]
- mrps22 (134028750): small subunit ribosomal protein S22 [K17401]
- mrps23 (134029565): small subunit ribosomal protein S23 [K17402]
- mrps24 (134038649): small subunit ribosomal protein S24 [K17403]
- mrps25 (134018834): small subunit ribosomal protein S25 [K17404]
- mrps26 (134026407): small subunit ribosomal protein S26 [K17405]
- mrps27 (134012101): small subunit ribosomal protein S27 [K17406]
- mrps28 (134008515): small subunit ribosomal protein S28 [K17407]
- dap3 (134023688): small subunit ribosomal protein S29 [K17408]
- mrps30 (134012018): small subunit ribosomal protein S30 [K17409]
- mrps31 (134039219): small subunit ribosomal protein S31 [K17410]
- mrps33 (134037632): small subunit ribosomal protein S33 [K17411]
- mrps34 (134039036): small subunit ribosomal protein S34 [K17412]
- mrps35 (134020809): small subunit ribosomal protein S35 [K17413]
- kgd4 (134014933): small subunit ribosomal protein S36 [K17414]
- mrpl37 (134036227): large subunit ribosomal protein L37 [K17418]
- mrpl38 (134031863): large subunit ribosomal protein L38 [K17419]
- mrpl39 (134007364): large subunit ribosomal protein L39 [K17420]
- mrpl41 (134015033): large subunit ribosomal protein L41 [K17422]
- mrpl42 (134037912): large subunit ribosomal protein L42 [K17423]
- mrpl43 (134030882): large subunit ribosomal protein L43 [K17424]
- mrpl44 (134028870): large subunit ribosomal protein L44 [K17425; EC 3.1.26.-]
- mrpl46 (134027876): large subunit ribosomal protein L46 [K17427]
- mrpl47 (134011058): large subunit ribosomal protein L47 [K17428]
- mrpl48 (134039244): large subunit ribosomal protein L48 [K17429]
- mrpl49 (134039803): large subunit ribosomal protein L49 [K17430]
- mrpl51 (134023643): large subunit ribosomal protein L51 [K17432]
- mrpl52 (134009797): large subunit ribosomal protein L52 [K17433]
- mrpl54 (134011257): large subunit ribosomal protein L54 [K17435]
- ptcd3 (134032775): pentatricopeptide repeat domain-containing protein 3 (small subunit ribosomal protein S39) [K17659]
